UMP biosynthesis via de novo pathway in Martinezella leucaenae

Class: Pyrimidine metabolism. Proteins placed by automatic annotation (unreviewed entries).

Sub-pathway: (S)-dihydroorotate from bicarbonate
Step 1 of 3: carbamoyl-phosphate synthase (glutamine-hydrolyzing) (EC 6.3.5.5); glutaminase (EC 3.5.1.2). Genes: carA (GGE60_000010, A0A7W7EI68)
  hydrogencarbonate + L-glutamine + 2 ATP + H2O = carbamoyl phosphate + L-glutamate + 2 ADP + phosphate + 2 H(+) [RHEA:18633]
  L-glutamine + H2O = L-glutamate + NH4(+) [RHEA:15889]
Step 1 of 3: carbamoyl-phosphate synthase (glutamine-hydrolyzing) (EC 6.3.5.5); carbamoyl-phosphate synthase (ammonia) (EC 6.3.4.16). Genes: carB (GGE60_000017, A0A7W6ZNR5)
  hydrogencarbonate + L-glutamine + 2 ATP + H2O = carbamoyl phosphate + L-glutamate + 2 ADP + phosphate + 2 H(+) [RHEA:18633]
  hydrogencarbonate + NH4(+) + 2 ATP = carbamoyl phosphate + 2 ADP + phosphate + 2 H(+) [RHEA:18029]
Step 2 of 3: aspartate carbamoyltransferase (EC 2.1.3.2). Genes: pyrB (GGE60_004698, A0A7W6ZXP2)
  carbamoyl phosphate + L-aspartate = N-carbamoyl-L-aspartate + phosphate + H(+) [RHEA:20013]
Step 3 of 3: dihydroorotase (EC 3.5.2.3). Genes: pyrC (GGE60_001544, A0A7W6ZRK7)
  (S)-dihydroorotate + H2O = N-carbamoyl-L-aspartate + H(+) [RHEA:24296]

Sub-pathway: orotate from (S)-dihydroorotate (quinone route)
Step 1 of 1: dihydroorotate dehydrogenase (quinone) (EC 1.3.5.2). Genes: pyrD (GGE60_001499, A0A7W6ZRH8)
  (S)-dihydroorotate + a quinone = orotate + a quinol [RHEA:30187]

Sub-pathway: UMP from orotate
Step 1 of 2: orotate phosphoribosyltransferase (EC 2.4.2.10). Genes: pyrE (GGE60_001540, A0A7W7EJK5)
  orotidine 5'-phosphate + diphosphate = orotate + 5-phospho-alpha-D-ribose 1-diphosphate [RHEA:10380]
Step 2 of 2: orotidine-5'-phosphate decarboxylase (EC 4.1.1.23). Genes: pyrF (GGE60_001700, A0A7W6ZT08)
  orotidine 5'-phosphate + H(+) = UMP + CO2 [RHEA:11596]
